Organism: Cardamine hirsuta
Source: MapMan bin assignment (PLAZA 5.0)

Genes assigned to this bin (1):
- CARHR090470

MapMan bin: RNA biosynthesis > RNA polymerase III-dependent transcription > TFIIIc transcription factor complex > component TFC7/Tau55
Identifier: 15.4.4.5
Parent bin: RNA biosynthesis > RNA polymerase III-dependent transcription > TFIIIc transcription factor complex
